Ectoine biosynthesis in Streptomyces echinatus

Class: Amine and polyamine biosynthesis. Proteins placed by automatic annotation (unreviewed entries).

Sub-pathway: L-ectoine from L-aspartate 4-semialdehyde
Step 1 of 3: diaminobutyrate--2-oxoglutarate transaminase (EC 2.6.1.76). Genes: FHS34_006709 (A0A7W9UUI6)
  L-2,4-diaminobutanoate + 2-oxoglutarate = L-aspartate 4-semialdehyde + L-glutamate [RHEA:11160]
Step 2 of 3: diaminobutyrate acetyltransferase (EC 2.3.1.178). Genes: ectA (FHS34_006708, A0A7W9UU04)
  L-2,4-diaminobutanoate + acetyl-CoA = (2S)-4-acetamido-2-aminobutanoate + CoA + H(+) [RHEA:16901]
Step 3 of 3: ectoine synthase (EC 4.2.1.108). Genes: ectC (FHS34_006710, A0A7W9UU46)
  (2S)-4-acetamido-2-aminobutanoate = L-ectoine + H2O [RHEA:17281]
